Pathway: ABC transporters - Lactobacillus gallinarum
KEGG pathway lgl02010
Organism: Lactobacillus gallinarum (Prokaryotes > Bacteria > Bacilli > Lactobacillus)
Derived from the reference map by orthology, which does not show that the pathway is active here.
Class: Environmental Information Processing > Membrane transport

Interactions and regulation (reference wiring, genes placed by orthology):
Key: -> activation, -| inhibition, => induced expression, =| repressed expression, --- binding, -+- dissociation, ..> indirect effect, -/- lost interaction, ... state change.
Orthophosphate is linked to the complex of AO203_01110 [pstB]/AO203_01115 [pstB] + AO203_01120 [pstA] + AO203_01125 [pstC] + AO203_01130 [pstS] (relation type not given)
Orthophosphoric monoester is linked to the complex of AO203_02140 [phnC] + AO203_02130 [phnE]/AO203_02135 [phnE] + AO203_02145 [phnD]/AO203_03090 [phnD] (relation type not given)
L-Aspartate/L-Glutamate/L-Glutamine is linked to the complex of AO203_05590 [peb1A] + AO203_05595 [peb1B]/AO203_05600 [peb1B] + AO203_05585 [peb1C] (relation type not given)
Spermidine/Putrescine is linked to the complex of AO203_06355 [potA] + AO203_06360 [potB] + AO203_06365 [potC] + AO203_06370 [potD] (relation type not given)
L-Arginine/L-Lysine/L-Histidine is linked to the complex of AO203_02270 [artQ] + glnQ (relation type not given)
Maltose/Maltodextrin is linked to AO203_04845 [msmX] (relation type not given)
Galactose oligosaccharide/Cyclomaltodextrin/Maltodextrin is linked to AO203_04845 [msmX] (relation type not given)
L-Lysine is linked to the complex of AO203_02370 [lysY] + AO203_02365 [lysX1] (relation type not given)
Melibiose/Raffinose/Isomaltotriose is linked to AO203_04845 [msmX] (relation type not given)
Mannitol/D-Sorbitol is linked to AO203_04845 [msmX] (relation type not given)
D-Methionine is linked to the complex of AO203_07410 [metN] + AO203_07415 [metI] + AO203_07405 [metQ] (relation type not given)
Sucrose/Maltose/alpha,alpha-Trehalose is linked to AO203_04845 [msmX] (relation type not given)
Cellobiose is linked to AO203_04845 [msmX] (relation type not given)
alpha-1,5-L-Arabinobiose/alpha-1,5-L-Arabinotriose/alpha-1,5-L-Arabinotetraose is linked to AO203_04845 [msmX] (relation type not given)
Chitobiose is linked to AO203_04845 [msmX] (relation type not given)
D-Glucose/D-Mannose is linked to AO203_04845 [msmX] (relation type not given)
Adenosine/Inosine/Uridine is linked to the complex of AO203_10605 [bmpA] + AO203_10620 [nupC] + AO203_10610 [nupA] + AO203_10615 [nupB] (relation type not given)
Biotin is linked to AO203_04695 [bioY] (relation type not given)
Biotin is linked to the complex of AO203_01295 [ecfT]/AO203_02955 [ecfT]/AO203_10870 [ecfT] + cbiO + AO203_04695 [bioY] + AO203_01300 [ecfA2] (relation type not given)

Genes:
AO203_06370: spermidine/putrescine ABC transporter substrate-binding protein [K11069]
AO203_06365: spermidine/putrescine ABC transporter permease [K11070]
AO203_06360: spermidine/putrescine ABC transporter permease [K11071]
AO203_06355: spermidine/putrescine import ATP-binding protein PotA [K11072; EC 7.6.2.11]
AO203_04845: sugar ABC transporter ATP-binding protein [K10112; EC 7.5.2.-]
AO203_10605: hypothetical protein [K07335]
AO203_10615: branched-chain amino acid ABC transporter permease [K23535]
AO203_10620: sugar ABC transporter permease [K23536]
AO203_10610: heme ABC transporter ATP-binding protein [K23537]
AO203_01130: phosphate ABC transporter substrate-binding protein [K02040]
AO203_01125: phosphate ABC transporter permease [K02037]
AO203_01120: phosphate ABC transporter permease [K02038]
AO203_01110: phosphate ABC transporter ATP-binding protein [K02036; EC 7.3.2.1]
AO203_01115: phosphate ABC transporter ATP-binding protein [K02036; EC 7.3.2.1]
AO203_02145: phosphate ABC transporter substrate-binding protein [K02044]
AO203_03090: phosphate ABC transporter substrate-binding protein [K02044]
AO203_02130: phosphate ABC transporter permease [K02042]
AO203_02135: phosphate ABC transporter permease [K02042]
AO203_02140: phosphonate ABC transporter ATP-binding protein [K02041; EC 7.3.2.2]
AO203_05590: glutamine ABC transporter substrate-binding protein [K10039]
AO203_05595: glutamine ABC transporter permease [K10040]
AO203_05600: glutamine ABC transporter permease [K10040]
AO203_05585: amino acid ABC transporter ATP-binding protein [K10041; EC 7.4.2.1]
AO203_02270: ABC transporter permease [K17077]
glnQ (AO203_02265): glutamine ABC transporter ATP-binding protein [K23060; EC 7.4.2.1]
AO203_02365: amino acid ABC transporter substrate-binding protein [K17073]
AO203_02370: ABC transporter [K17076]
AO203_07405: ABC transporter substrate-binding protein [K02073]
AO203_07415: methionine ABC transporter permease [K02072]
AO203_07410: methionine ABC transporter ATP-binding protein [K02071]
AO203_04695: biotin biosynthesis protein BioY [K03523]
AO203_01295: cobalt ABC transporter ATP-binding protein [K16785]
AO203_02955: cobalt ABC transporter permease [K16785]
AO203_10870: ABC transporter [K16785]
cbiO (AO203_01305): energy-coupling factor transporter ATPase [K16786; EC 7.-.-.-]
AO203_01300: energy-coupling factor transporter ATPase [K16787; EC 7.-.-.-]
AO203_10080: ABC transporter ATP-binding protein [K18889]
AO203_10075: multidrug ABC transporter ATP-binding protein [K18890]
AO203_03970: ABC transporter [K18887]
AO203_03975: ABC transporter [K18888]
AO203_00155: hypothetical protein [K18231]
AO203_03795: ABC transporter ATP-binding protein [K19350]
AO203_08310: ABC transporter ATP-binding protein [K19350]
